Thiamine metabolism - Pyrus communis (pear)
KEGG pathway pcox00730
Organism: Pyrus communis (pear) (Eukaryotes > Plants > Eudicots > Rose family)
Genes are placed on KEGG's reference pathway by orthology. The organism may not use every step.
Only part of this genome's gene assignments is listed here.
Class: Metabolism > Metabolism of cofactors and vitamins

Thiamine salvage pathway, HMP/HET => TMP (module M00899, complete in this genome):
1) 5-(2-Hydroxyethyl)-4-methylthiazole => 4-Methyl-5-(2-phosphooxyethyl)thiazole. ATP + 5-(2-Hydroxyethyl)-4-methylthiazole <=> ADP + 4-Methyl-5-(2-phosphooxyethyl)thiazole (R04448, EC 2.7.1.50). Catalysed by hydroxyethylthiazole kinase: 137738003.
2) New starting compound: 4-Amino-5-hydroxymethyl-2-methylpyrimidine => 4-Amino-2-methyl-5-(phosphooxymethyl)pyrimidine. ATP + 4-Amino-5-hydroxymethyl-2-methylpyrimidine <=> ADP + 4-Amino-2-methyl-5-(phosphooxymethyl)pyrimidine (R03471, EC 2.7.1.49). Catalysed by hydroxymethylpyrimidine kinase / phosphomethylpyrimidine kinase / thiamine-phosphate diphosphorylase: TH1 (137740266).
3) 4-Amino-2-methyl-5-(phosphooxymethyl)pyrimidine => 4-Amino-5-hydroxymethyl-2-methylpyrimidine diphosphate. ATP + 4-Amino-2-methyl-5-(phosphooxymethyl)pyrimidine <=> ADP + 4-Amino-5-hydroxymethyl-2-methylpyrimidine diphosphate (R04509, EC 2.7.4.7). Catalysed by hydroxymethylpyrimidine kinase / phosphomethylpyrimidine kinase / thiamine-phosphate diphosphorylase: TH1.
4) 4-Amino-5-hydroxymethyl-2-methylpyrimidine diphosphate + 4-Methyl-5-(2-phosphooxyethyl)thiazole => Thiamin monophosphate. 4-Amino-5-hydroxymethyl-2-methylpyrimidine diphosphate + 4-Methyl-5-(2-phosphooxyethyl)thiazole <=> Diphosphate + Thiamin monophosphate (R03223, EC 2.5.1.3). Catalysed by hydroxymethylpyrimidine kinase / phosphomethylpyrimidine kinase / thiamine-phosphate diphosphorylase: TH1.

Thiamine biosynthesis, plants, AIR (+ NAD+) => TMP/thiamine/TPP (module M00897, partly present):
1) Glycine + NAD+ => ADP-5-ethyl-4-methylthiazole-2-carboxylate. Reaction R10685.
2) ADP-5-ethyl-4-methylthiazole-2-carboxylate => 2-(2-Carboxy-4-methylthiazol-5-yl)ethyl phosphate. Reaction R10711.
3) New starting compound: Aminoimidazole ribotide => 4-Amino-2-methyl-5-(phosphooxymethyl)pyrimidine. Aminoimidazole ribotide + S-Adenosyl-L-methionine <=> 4-Amino-2-methyl-5-(phosphooxymethyl)pyrimidine + 5'-Deoxyadenosine + L-Methionine + Formate + CO (R03472, EC 4.1.99.17). Catalysed by phosphomethylpyrimidine synthase: 137715480.
4) 4-Amino-2-methyl-5-(phosphooxymethyl)pyrimidine => 4-Amino-5-hydroxymethyl-2-methylpyrimidine diphosphate. Reaction R04509 (TH1), as in step 3 of module M00899.
5) 4-Amino-5-hydroxymethyl-2-methylpyrimidine diphosphate + 2-(2-Carboxy-4-methylthiazol-5-yl)ethyl phosphate => Thiamin monophosphate. 4-Amino-5-hydroxymethyl-2-methylpyrimidine diphosphate + 2-(2-Carboxy-4-methylthiazol-5-yl)ethyl phosphate <=> Thiamin monophosphate + Diphosphate + CO2 (R10712, EC 2.5.1.3). Catalysed by hydroxymethylpyrimidine kinase / phosphomethylpyrimidine kinase / thiamine-phosphate diphosphorylase: TH1.
6) Thiamin monophosphate => Thiamine. Thiamin monophosphate + H2O <=> Thiamine + Orthophosphate (R02135, EC 3.1.3.100). Catalysed by thiamine phosphate phosphatase / amino-HMP aminohydrolase: 137745834.
7) Thiamine => Thiamin diphosphate. ATP + Thiamine <=> AMP + Thiamin diphosphate (R00619, EC 2.7.6.2). Catalysed by thiamine pyrophosphokinase: 137743413.

Further reactions:
- Thiamin diphosphate => Thiamin monophosphate. Thiamin diphosphate + H2O <=> Thiamin monophosphate + Orthophosphate (R00615, EC 3.6.1.15). Catalysed by nucleoside-triphosphatase: 137713550.
- Thiamin diphosphate => Thiamin triphosphate. Thiamin diphosphate + ADP <=> Thiamin triphosphate + AMP (R11319, EC 2.7.4.3). Catalysed by adenylate kinase: 137710906, 137721185.
- N-Formyl-4-amino-5-aminomethyl-2-methylpyrimidine => 4-Amino-5-aminomethyl-2-methylpyrimidine. N-Formyl-4-amino-5-aminomethyl-2-methylpyrimidine + H2O <=> 4-Amino-5-aminomethyl-2-methylpyrimidine + Formate (R11313, EC 3.5.1.-). Catalysed by formylaminopyrimidine deformylase / aminopyrimidine aminohydrolase: 137732197.
- 4-Amino-5-aminomethyl-2-methylpyrimidine => 4-Amino-5-hydroxymethyl-2-methylpyrimidine. 4-Amino-5-aminomethyl-2-methylpyrimidine + H2O <=> 4-Amino-5-hydroxymethyl-2-methylpyrimidine + Ammonia (R09993, EC 3.5.99.-). Catalysed by formylaminopyrimidine deformylase / aminopyrimidine aminohydrolase: 137732197; thiamine phosphate phosphatase / amino-HMP aminohydrolase: 137745834.
- D-Glyceraldehyde 3-phosphate + Pyruvate => 1-Deoxy-D-xylulose 5-phosphate. Pyruvate + D-Glyceraldehyde 3-phosphate <=> 1-Deoxy-D-xylulose 5-phosphate + CO2 (R05636, EC 2.2.1.7). Catalysed by 1-deoxy-D-xylulose-5-phosphate synthase: 137720799.

Modules complete in this genome:
- Thiamine salvage pathway, HMP/HET => TMP (M00899)
